Coenzyme F0 biosynthesis in Streptomyces piniterrae

Class: Cofactor biosynthesis. Proteins placed by automatic annotation (unreviewed entries).

Member: 5-amino-6-(D-ribitylamino)uracil--L-tyrosine 4-hydroxyphenyl transferase (EC 2.5.1.147); 7,8-didemethyl-8-hydroxy-5-deazariboflavin synthase (EC 4.3.1.32). Genes: FCH28_19835 (A0A4U0NDN6)
  5-amino-6-(D-ribitylamino)uracil + L-tyrosine + S-adenosyl-L-methionine = 5-amino-5-(4-hydroxybenzyl)-6-(D-ribitylimino)-5,6-dihydrouracil + 2-iminoacetate + 5'-deoxyadenosine + L-methionine + H(+) [RHEA:55200]
  5-amino-5-(4-hydroxybenzyl)-6-(D-ribitylimino)-5,6-dihydrouracil + S-adenosyl-L-methionine = 7,8-didemethyl-8-hydroxy-5-deazariboflavin + 5'-deoxyadenosine + L-methionine + NH4(+) + H(+) [RHEA:55204]
